Organism: Penicillium griseofulvum. Proteins placed by automatic annotation (unreviewed entries).

Sub-pathway: L-histidine from 5-phospho-alpha-D-ribose 1-diphosphate
Step 1 of 9: ATP phosphoribosyltransferase (EC 2.4.2.17). Genes: PGRI_011470 (A0A135LE82)
  1-(5-phospho-beta-D-ribosyl)-ATP + diphosphate = 5-phospho-alpha-D-ribose 1-diphosphate + ATP [RHEA:18473]
Step 3 of 9: phosphoribosyl-AMP cyclohydrolase (EC 3.5.4.19); phosphoribosyl-ATP diphosphatase (EC 3.6.1.31); histidinol dehydrogenase (EC 1.1.1.23). Genes: PGRI_043880 (A0A135LNT8)
  1-(5-phospho-beta-D-ribosyl)-5'-AMP + H2O = 1-(5-phospho-beta-D-ribosyl)-5-[(5-phospho-beta-D-ribosylamino)methylideneamino]imidazole-4-carboxamide [RHEA:20049]
  1-(5-phospho-beta-D-ribosyl)-ATP + H2O = 1-(5-phospho-beta-D-ribosyl)-5'-AMP + diphosphate + H(+) [RHEA:22828]
  L-histidinol + 2 NAD(+) + H2O = L-histidine + 2 NADH + 3 H(+) [RHEA:20641]
Step 4 of 9: 1-(5-phosphoribosyl)-5-[(5-phosphoribosylamino)methylideneamino]imidazole-4-carboxamide isomerase (EC 5.3.1.16). Genes: PGRI_061720 (A0A135LML6)
  1-(5-phospho-beta-D-ribosyl)-5-[(5-phospho-beta-D-ribosylamino)methylideneamino]imidazole-4-carboxamide = 5-[(5-phospho-1-deoxy-D-ribulos-1-ylimino)methylamino]-1-(5-phospho-beta-D-ribosyl)imidazole-4-carboxamide [RHEA:15469]
Step 5 of 9: imidazole glycerol-phosphate synthase (EC 4.3.2.10); glutaminase (EC 3.5.1.2). Genes: PGRI_009760 (A0A135LY89)
  5-[(5-phospho-1-deoxy-D-ribulos-1-ylimino)methylamino]-1-(5-phospho-beta-D-ribosyl)imidazole-4-carboxamide + L-glutamine = D-erythro-1-(imidazol-4-yl)glycerol 3-phosphate + 5-amino-1-(5-phospho-beta-D-ribosyl)imidazole-4-carboxamide + L-glutamate + H(+) [RHEA:24793]
  L-glutamine + H2O = L-glutamate + NH4(+) [RHEA:15889]
Step 6 of 9: imidazoleglycerol-phosphate dehydratase (EC 4.2.1.19). Genes: PGRI_068070 (A0A135LQI6)
  D-erythro-1-(imidazol-4-yl)glycerol 3-phosphate = 3-(imidazol-4-yl)-2-oxopropyl phosphate + H2O [RHEA:11040]
Step 8 of 9: histidinol-phosphatase (EC 3.1.3.15). Genes: PGRI_009240 (A0A135LY28)
  L-histidinol phosphate + H2O = L-histidinol + phosphate [RHEA:14465]

Pathway: L-histidine biosynthesis (amino-acid biosynthesis) in Penicillium griseofulvum.
